AGORA2 Cutibacterium acnes PA 12 1 R1: Reactions with no subsystem
Organism: Cutibacterium acnes PA 12 1 R1
17 reactions and 44 genes.

1. ATP synthase (four protons for one ATP) (ATPS4), EC 3.6.3.14
   ADP [cytosol] + 4 H+ [extracellular space] + phosphate [cytosol] → ATP [cytosol] + H2O [cytosol] + 3 H+ [cytosol]
   Genes: Cutibacterium_acnes_PA_12_1_R1__.RAST.CDS.1282 and unknown gene and Cutibacterium_acnes_PA_12_1_R1__.RAST.CDS.1288 and unknown gene and Cutibacterium_acnes_PA_12_1_R1__.RAST.CDS.1280 and Cutibacterium_acnes_PA_12_1_R1__.RAST.CDS.1281 and Cutibacterium_acnes_PA_12_1_R1__.RAST.CDS.1283 and Cutibacterium_acnes_PA_12_1_R1__.RAST.CDS.1284 and unknown gene
   MetaNetX MNXR81785

2. cytochrome-c oxidase (2 protons) (CYO1b), EC 1.9.3.1
   2 Ferrocytochrome C + 2 H+ + 0.5 O2 → 2 Ferricytochrome c + H2O  (cytosol)
   Genes: Cutibacterium_acnes_PA_12_1_R1__.RAST.CDS.746 or Cutibacterium_acnes_PA_12_1_R1__.RAST.CDS.747 or Cutibacterium_acnes_PA_12_1_R1__.RAST.CDS.759
   MetaNetX MNXR68605

3. cytochrome-c oxidase (H+/e- = 2) (CYOO3), EC 1.9.3.1
   2 Ferrocytochrome C [cytosol] + 6 H+ [cytosol] + 0.5 O2 [cytosol] → 2 Ferricytochrome c [cytosol] + H2O [cytosol] + 4 H+ [extracellular space]
   Genes: unknown gene and Cutibacterium_acnes_PA_12_1_R1__.RAST.CDS.746 and Cutibacterium_acnes_PA_12_1_R1__.RAST.CDS.747 and Cutibacterium_acnes_PA_12_1_R1__.RAST.CDS.759
   MetaNetX MNXR80471

4. cytochrome oxidase bd (ubiquinol-8: 2 protons) (CYTBD), EC 1.10.3.14
   2 H+ [cytosol] + 0.5 O2 [cytosol] + Ubiquinol-8 [cytosol] → H2O [cytosol] + 2 H+ [extracellular space] + Ubiquinone-8 [cytosol]
   Genes: (Cutibacterium_acnes_PA_12_1_R1__.RAST.CDS.190 and Cutibacterium_acnes_PA_12_1_R1__.RAST.CDS.189) or unknown genes and (Cutibacterium_acnes_PA_12_1_R1__.RAST.CDS.1497 or Cutibacterium_acnes_PA_12_1_R1__.RAST.CDS.987) and unknown genes or (Cutibacterium_acnes_PA_12_1_R1__.RAST.CDS.757 and unknown genes and Cutibacterium_acnes_PA_12_1_R1__.RAST.CDS.756 and unknown genes and (Cutibacterium_acnes_PA_12_1_R1__.RAST.CDS.187 or Cutibacterium_acnes_PA_12_1_R1__.RAST.CDS.829) and unknown gene and Cutibacterium_acnes_PA_12_1_R1__.RAST.CDS.188 and unknown genes
   MetaNetX MNXR55178

5. hydrogenase (ubiquinone-8: 2 protons) (HYD1), EC 1.12.99.6
   Hydrogen [cytosol] + 2 H+ [cytosol] + Ubiquinone-8 [cytosol] → 2 H+ [extracellular space] + Ubiquinol-8 [cytosol]
   Genes: unknown genes and Cutibacterium_acnes_PA_12_1_R1__.RAST.CDS.190 and unknown genes
   MetaNetX MNXR69266

6. NADH dehydrogenase (ubiquinone-8 ) (NADH5), EC 1.6.5.3
   H+ + NADH + Ubiquinone-8 → NAD+ + Ubiquinol-8  (cytosol)
   Genes: Cutibacterium_acnes_PA_12_1_R1__.RAST.CDS.166
   MetaNetX MNXR83430

7. NADH dehydrogenase (ubiquinone-8 & 3.5 protons) (NADH6), EC 1.6.5.3
   4.5 H+ [cytosol] + NADH [cytosol] + Ubiquinone-8 [cytosol] → 3.5 H+ [extracellular space] + NAD+ [cytosol] + Ubiquinol-8 [cytosol]
   Genes: Cutibacterium_acnes_PA_12_1_R1__.RAST.CDS.1961 and (Cutibacterium_acnes_PA_12_1_R1__.RAST.CDS.1964 or Cutibacterium_acnes_PA_12_1_R1__.RAST.CDS.1930) and Cutibacterium_acnes_PA_12_1_R1__.RAST.CDS.1959 and (Cutibacterium_acnes_PA_12_1_R1__.RAST.CDS.1928 or Cutibacterium_acnes_PA_12_1_R1__.RAST.CDS.1957) and Cutibacterium_acnes_PA_12_1_R1__.RAST.CDS.1960 and (Cutibacterium_acnes_PA_12_1_R1__.RAST.CDS.1963 or Cutibacterium_acnes_PA_12_1_R1__.RAST.CDS.1929) and Cutibacterium_acnes_PA_12_1_R1__.RAST.CDS.1954 and Cutibacterium_acnes_PA_12_1_R1__.RAST.CDS.1965 and Cutibacterium_acnes_PA_12_1_R1__.RAST.CDS.1952 and Cutibacterium_acnes_PA_12_1_R1__.RAST.CDS.1958 and Cutibacterium_acnes_PA_12_1_R1__.RAST.CDS.1955 and Cutibacterium_acnes_PA_12_1_R1__.RAST.CDS.1953 and (Cutibacterium_acnes_PA_12_1_R1__.RAST.CDS.1962 or Cutibacterium_acnes_PA_12_1_R1__.RAST.CDS.304) and Cutibacterium_acnes_PA_12_1_R1__.RAST.CDS.1956
   MetaNetX MNXR83431

8. Nitrate reductase (Ubiquinol-8) (NO3R1), EC 1.7.99.4
   2 H+ [cytosol] + Nitrate [cytosol] + Ubiquinol-8 [cytosol] → H2O [cytosol] + 2 H+ [extracellular space] + Nitrite [cytosol] + Ubiquinone-8 [cytosol]
   Genes: Cutibacterium_acnes_PA_12_1_R1__.RAST.CDS.535 and Cutibacterium_acnes_PA_12_1_R1__.RAST.CDS.537 and Cutibacterium_acnes_PA_12_1_R1__.RAST.CDS.536 and Cutibacterium_acnes_PA_12_1_R1__.RAST.CDS.534
   MetaNetX MNXR55771

9. cytochrome oxidase bd (menaquinol-8: 2 protons) (CYTBD2), EC 1.10.3.12
   2 H+ [cytosol] + Menaquinol 8 [cytosol] + 0.5 O2 [cytosol] → H2O [cytosol] + 2 H+ [extracellular space] + Menaquinone 8 [cytosol]
   Genes: Cutibacterium_acnes_PA_12_1_R1__.RAST.CDS.756 or Cutibacterium_acnes_PA_12_1_R1__.RAST.CDS.190 or Cutibacterium_acnes_PA_12_1_R1__.RAST.CDS.757 or Cutibacterium_acnes_PA_12_1_R1__.RAST.CDS.189 or (Cutibacterium_acnes_PA_12_1_R1__.RAST.CDS.1497 or Cutibacterium_acnes_PA_12_1_R1__.RAST.CDS.987)
   MetaNetX MNXR68616

10. NADH dehydrogenase (menaquinone-8 & 0 protons) (NADH10), EC 1.6.5.3
   H+ + Menaquinone 8 + NADH → Menaquinol 8 + NAD+  (cytosol)
   Genes: Cutibacterium_acnes_PA_12_1_R1__.RAST.CDS.166
   MetaNetX MNXR83428

11. Dimethyl sulfoxide reductase (Menaquinol 8) (DMSOR1), EC 1.8.5.3
   Dimethyl sulfoxide + Menaquinol 8 → Dimethyl sulfide + H2O + Menaquinone 8  (cytosol)
   Genes: Cutibacterium_acnes_PA_12_1_R1__.RAST.CDS.542 and Cutibacterium_acnes_PA_12_1_R1__.RAST.CDS.544 and Cutibacterium_acnes_PA_12_1_R1__.RAST.CDS.543
   MetaNetX MNXR26703

12. bio1
   0.0030965 10-Formyltetrahydrofolate + 0.0030965 2-Demethylmenaquinone 8 + 0.0030965 5-Methyltetrahydrofolate + 0.0030965 acyl carrier protein + 0.025011 Peptidoglycan polymer (n subunits) + 0.0030965 Adenosylcobalamin + 0.42793 L-alanine + 0.0030965 S-Adenosyl-L-methionine + 0.2467 L-arginine + 0.20083 L-asparagine + 0.20083 L-aspartate + 40.1102 ATP + 0.0030965 calcium(2+) + 0.0030965 Chloride + 0.010648 cardiolipin (tetraoctadecanoyl, n-C18:0) + 0.010648 cardiolipin (14-methyl-hexadecanoyl, anteiso-C17) + 0.010648 cardiolipin (15-methyl-hexadecanoyl, iso-C17) + 0.0030965 CoA + 0.0030965 Co2+ + 0.084104 CTP + 0.0030965 Cu2+ + 0.076147 L-cysteine + 0.012799 dATP + 0.019239 dCTP + 0.019239 dGTP + DNA replication + 0.012799 dTTP + 0.0030965 FAD + 0.0030965 Fe2+ + 0.0030965 Fe3+ + 0.21909 L-glutamine + 0.21909 L-glutamate + 0.50987 Glycine + 0.001806 glycerol teichoic acid (n=45), linked, unsubstituted + 0.001806 glycerol teichoic acid (n=45), linked, D-ala substituted + 0.001806 glycerol teichoic acid (n=45), linked, glucose substituted + 0.0030965 Reduced glutathione + 0.13541 GTP + 35.5403 H2O + 0.079264 L-histidine + 0.2418 L-isoleucine + 0.0030965 potassium + 0.37539 L-leucine + 0.28544 L-lysine + 0.1278 L-methionine + 0.0030965 magnesium + 0.0030965 Mn2+ + 0.0030965 Menaquinone 8 + 0.0030965 NAD+ + 0.0030965 NADP+ + 0.010648 phosphatidylethanolamine (dioctadecanoyl, n-C18:0) + 0.010648 Phosphatidylethanolamine (14-methyl-hexadecanoyl, anteiso-C17) + 0.010648 Phosphatidylethanolamine (15-methyl-hexadecanoyl, iso-C17) + 0.010648 Phosphatidylglycerol (dioctadecanoyl, n-C18:0) + 0.010648 Phosphatidylglycerol (14-methyl-hexadecanoyl, anteiso-C17) + 0.010648 Phosphatidylglycerol (15-methyl-hexadecanoyl, iso-C17) + 0.15452 L-phenylalanine + 0.0030965 Protoheme + 0.18435 L-proline + Protein biosynthesis + 0.0030965 Putrescine + 0.0030965 Pyridoxal 5-phosphate + 0.0030965 Ubiquinone-8 + 0.0030965 Riboflavin + RNA transcription + 0.17946 L-serine + 0.0030965 Siroheme + 0.0030965 sulfate + 0.0030965 Spermidine + 0.001885 minor teichoic acid (acetylgalactosamine glucose phosphate, n=30) + 0.0030965 5,6,7,8-Tetrahydrofolate + 0.0030965 Thiamine diphosphate + 0.21107 L-threonine + 0.047202 L-tryptophan + 0.12068 L-tyrosine + 0.025011 Undecaprenyl diphosphate + 0.090832 UTP + 0.35223 L-valine + 0.0030965 Zinc → 0.025011 Peptidoglycan polymer (n-1 subunits) + 40 ADP + 0.0030965 apoprotein + Produced biomass + 0.0030965 Cobinamide + 0.0030965 5,6-Dimethylbenzimidazole + 40 H+ + 39.9969 phosphate + 0.48459 Diphosphate  (cytosol)

13. Nitrate reductase (Menaquinol-8) (NO3R2), EC 1.7.99.4
   2 H+ [cytosol] + Menaquinol 8 [cytosol] + Nitrate [cytosol] → H2O [cytosol] + 2 H+ [extracellular space] + Menaquinone 8 [cytosol] + Nitrite [cytosol]
   Genes: Cutibacterium_acnes_PA_12_1_R1__.RAST.CDS.535 and Cutibacterium_acnes_PA_12_1_R1__.RAST.CDS.537 and Cutibacterium_acnes_PA_12_1_R1__.RAST.CDS.536 and Cutibacterium_acnes_PA_12_1_R1__.RAST.CDS.534
   MetaNetX MNXR69545

14. Trimethylamine N-oxide reductase (menaquinol 8) (TMAOR1), EC 1.6.6.9
   H+ + Menaquinol 8 + Trimethylamine N-oxide → H2O + Menaquinone 8 + trimethylamine  (cytosol)
   Genes: Cutibacterium_acnes_PA_12_1_R1__.RAST.CDS.543 and Cutibacterium_acnes_PA_12_1_R1__.RAST.CDS.544 and Cutibacterium_acnes_PA_12_1_R1__.RAST.CDS.542
   MetaNetX MNXR26708

15. Dimethyl sulfoxide reductase (Demethylmenaquinol 8) (DMSOR2), EC 1.8.5.3
   2-Demethylmenaquinol 8 + Dimethyl sulfoxide → 2-Demethylmenaquinone 8 + Dimethyl sulfide + H2O  (cytosol)
   Genes: Cutibacterium_acnes_PA_12_1_R1__.RAST.CDS.544 and Cutibacterium_acnes_PA_12_1_R1__.RAST.CDS.542 and Cutibacterium_acnes_PA_12_1_R1__.RAST.CDS.543
   MetaNetX MNXR26772

16. NADH dehydrogenase (demethylmenaquinone-8 & 0 protons) (NADH9), EC 1.6.5.3
   2-Demethylmenaquinone 8 + H+ + NADH → 2-Demethylmenaquinol 8 + NAD+  (cytosol)
   Genes: Cutibacterium_acnes_PA_12_1_R1__.RAST.CDS.166
   MetaNetX MNXR26765

17. Trimethylamine N-oxide reductase (demethylmenaquinol 8) (TMAOR2), EC 1.6.6.9
   2-Demethylmenaquinol 8 + H+ + Trimethylamine N-oxide → 2-Demethylmenaquinone 8 + H2O + trimethylamine  (cytosol)
   Genes: Cutibacterium_acnes_PA_12_1_R1__.RAST.CDS.544 and Cutibacterium_acnes_PA_12_1_R1__.RAST.CDS.542 and Cutibacterium_acnes_PA_12_1_R1__.RAST.CDS.543
   MetaNetX MNXR26771

Genes: Cutibacterium_acnes_PA_12_1_R1__.RAST.CDS.1282, Cutibacterium_acnes_PA_12_1_R1__.RAST.CDS.1288, Cutibacterium_acnes_PA_12_1_R1__.RAST.CDS.1280, Cutibacterium_acnes_PA_12_1_R1__.RAST.CDS.1281, Cutibacterium_acnes_PA_12_1_R1__.RAST.CDS.1283, Cutibacterium_acnes_PA_12_1_R1__.RAST.CDS.1284, Cutibacterium_acnes_PA_12_1_R1__.RAST.CDS.746, Cutibacterium_acnes_PA_12_1_R1__.RAST.CDS.747, Cutibacterium_acnes_PA_12_1_R1__.RAST.CDS.759, Cutibacterium_acnes_PA_12_1_R1__.RAST.CDS.190, Cutibacterium_acnes_PA_12_1_R1__.RAST.CDS.189, Cutibacterium_acnes_PA_12_1_R1__.RAST.CDS.1497, Cutibacterium_acnes_PA_12_1_R1__.RAST.CDS.987, Cutibacterium_acnes_PA_12_1_R1__.RAST.CDS.757, Cutibacterium_acnes_PA_12_1_R1__.RAST.CDS.756, Cutibacterium_acnes_PA_12_1_R1__.RAST.CDS.187, Cutibacterium_acnes_PA_12_1_R1__.RAST.CDS.829, Cutibacterium_acnes_PA_12_1_R1__.RAST.CDS.188, Cutibacterium_acnes_PA_12_1_R1__.RAST.CDS.542, Cutibacterium_acnes_PA_12_1_R1__.RAST.CDS.544, Cutibacterium_acnes_PA_12_1_R1__.RAST.CDS.543, Cutibacterium_acnes_PA_12_1_R1__.RAST.CDS.166, Cutibacterium_acnes_PA_12_1_R1__.RAST.CDS.1961, Cutibacterium_acnes_PA_12_1_R1__.RAST.CDS.1964, Cutibacterium_acnes_PA_12_1_R1__.RAST.CDS.1930, Cutibacterium_acnes_PA_12_1_R1__.RAST.CDS.1959, Cutibacterium_acnes_PA_12_1_R1__.RAST.CDS.1928, Cutibacterium_acnes_PA_12_1_R1__.RAST.CDS.1957, Cutibacterium_acnes_PA_12_1_R1__.RAST.CDS.1960, Cutibacterium_acnes_PA_12_1_R1__.RAST.CDS.1963, Cutibacterium_acnes_PA_12_1_R1__.RAST.CDS.1929, Cutibacterium_acnes_PA_12_1_R1__.RAST.CDS.1954, Cutibacterium_acnes_PA_12_1_R1__.RAST.CDS.1965, Cutibacterium_acnes_PA_12_1_R1__.RAST.CDS.1952, Cutibacterium_acnes_PA_12_1_R1__.RAST.CDS.1958, Cutibacterium_acnes_PA_12_1_R1__.RAST.CDS.1955, Cutibacterium_acnes_PA_12_1_R1__.RAST.CDS.1953, Cutibacterium_acnes_PA_12_1_R1__.RAST.CDS.1962, Cutibacterium_acnes_PA_12_1_R1__.RAST.CDS.304, Cutibacterium_acnes_PA_12_1_R1__.RAST.CDS.1956, Cutibacterium_acnes_PA_12_1_R1__.RAST.CDS.535, Cutibacterium_acnes_PA_12_1_R1__.RAST.CDS.537, Cutibacterium_acnes_PA_12_1_R1__.RAST.CDS.536, Cutibacterium_acnes_PA_12_1_R1__.RAST.CDS.534